Organism: Companilactobacillus kimchiensis. Proteins placed by automatic annotation (unreviewed entries).

Sub-pathway: (R,R)-butane-2,3-diol from pyruvate
Step 2 of 3: acetolactate decarboxylase (EC 4.1.1.5). Genes: IV57_GL001469 (A0A0R2LMU9)
  (2S)-2-acetolactate + H(+) = (R)-acetoin + CO2 [RHEA:21580]

Pathway: (R,R)-butane-2,3-diol biosynthesis (polyol metabolism) in Companilactobacillus kimchiensis.
